D-ribose degradation in Trichoderma arundinaceum

Class: Carbohydrate metabolism. Proteins placed by automatic annotation (unreviewed entries).

Sub-pathway: D-ribose 5-phosphate from beta-D-ribopyranose
Step 2 of 2: ribokinase (EC 2.7.1.15). Genes: TARUN_3445 (A0A395NRT7)
  D-ribose + ATP = D-ribose 5-phosphate + ADP + H(+) [RHEA:13697]
